Pentose and glucuronate interconversions in Veillonella atypica ACS 134 V Col7a
Subsystem of AGORA2 Veillonella atypica ACS 134 V Col7a, a genome-scale metabolic model of Veillonella atypica ACS 134 V Col7a, version 2.01. It holds 16 reactions and 18 genes.

reaction | equation | compartment | EC | gene rule | PMID
arabinose-5-phosphate isomerase | D-ribulose 5-phosphate(2-) <=> D-Arabinose 5-phosphate | cytosol | 5.3.1.13 | HMPREF9684_RS09350 | -
L-arabinitol:NADP oxidoreductase | L-arabinitol + NADP+ <=> L-arabinose + H+ + NADPH | cytosol | 1.1.1.21 | HMPREF9684_RS01810 | -
2-dehydro-3-deoxygluconokinase | 2-Dehydro-3-deoxy-D-gluconate + ATP => 2-Dehydro-3-deoxy-D-gluconate 6-phosphate + ADP + H+ | cytosol | 2.7.1.178, 2.7.1.45 | HMPREF9684_RS01485 | -
D ribose aldose ketose isomerase | D-ribose <=> D-ribulose | cytosol | - | HMPREF9684_RS08695 | -
GDP-L-gulose-epimerase | GDP-L-gulose <=> GDP-L-galactose | cytosol | - | HMPREF9684_RS06185 | -
L-Galactono-1,4-lactone:oxygen 3-oxidoreductase | L-Galactono-1,4-lactone + O2 <=> L-ascorbate + Hydrogen peroxide + H+ | cytosol | - | WP_005379605.1 | -
D-Galactono-1,4-lactone hydroxyacylhydrolase | gamma-D-Galactonolactone + H2O <=> D-Galactonate + H+ | cytosol | - | pth [WP_005378490.1] | -
glucuronate isomerase (D-glucuronate) | D-glucuronate <=> D-Fructuronate | cytosol | 5.3.1.12 | WP_005381429.1 | -
glucuronate isomerase (D-galacturonate) | D-Galacturonate <=> D-Tagaturonate | cytosol | 5.3.1.12 | WP_005381429.1 | -
lacaldehyde reductase (R-propane-1,2-diol forming) | H+ + (R)-lactaldehyde + NADH <=> (R)-propane-1,2-diol + NAD+ | cytosol | 1.1.1.77 | WP_005381202.1 or HMPREF9684_RS07370 | -
L-ribulose-5-phosphate 3-epimerase | L-Ribulose 5-phosphate <=> L-Xylulose 5-phosphate | cytosol | 5.1.3.22, 5.-.-.- | 866778.4.201_38.peg | -
UDP galactose:undecaprenyl-phosphate galactose phosphotransferase | Undecaprenyl phosphate + UDP-D-galactose(2-) <=> alpha-D-Galactosyl-diphosphoundecaprenol + UMP | cytosol | - | HMPREF9684_RS06145 | -
UDP-N-acetyl-D-glucosaminuronate 4-epimerase | UDP-N-acetyl-D-glucosaminouronate <=> UDP-N-acetyl-D-galactosaminuronic acid | cytosol | - | HMPREF9684_RS06185 | -
UDPglucoseNAD+ oxidoreductase | H2O + 2 NAD+ + UDPglucose <=> 3 H+ + 2 NADH + UDP-D-glucuronate | cytosol | 1.1.1.22 | HMPREF9684_RS06190 or WP_005380826.1 | -
UDPglucuronate 4-epimerase | UDP-D-glucuronate <=> UDPgalacturonate | cytosol | - | mce [WP_005377395.1] or HMPREF9684_RS05140 | -
xylose isomerase | aldehydo-D-xylose <=> D-xylulose | cytosol | 5.3.1.5 | WP_005381077.1 or HMPREF9684_RS06070 | -